Ascorbate and aldarate metabolism - Candidatus Caldarchaeum subterraneum
KEGG pathway csu00053
Organism: Candidatus Caldarchaeum subterraneum (Prokaryotes > Archaea > Nitrososphaerota > Caldarchaeum)
Genes are placed on KEGG's reference pathway by orthology. The organism may not use every step.
Class: Metabolism > Carbohydrate metabolism

UDP-GlcA/GalA biosynthesis, UDP-Glc => UDP-GlcA => UDP-GalA (module M00999, complete in this genome):
Step 1: UDP-glucose => UDP-glucuronate. UDP-glucose + H2O + 2 NAD+ <=> UDP-glucuronate + 2 NADH + 2 H+ (R00286, EC 1.1.1.22). Catalysed by UDPglucose 6-dehydrogenase: CSUB_C0265.
Step 2: UDP-glucuronate <=> UDP-D-galacturonate (R01385, EC 5.1.3.6). Catalysed by UDP-glucuronate 4-epimerase: CSUB_C0273.

Further reactions:
* 2,5-Dioxopentanoate <=> 2-Oxoglutarate. 2,5-Dioxopentanoate + NADP+ + H2O <=> 2-Oxoglutarate + NADPH + H+ (R00264, EC 1.2.1.26). Catalysed by 2,5-dioxopentanoate dehydrogenase: CSUB_C0653.
* 2-Dehydro-3-deoxy-D-xylonate <=> 2,5-Dioxopentanoate. 2-Dehydro-3-deoxy-D-xylonate <=> 2,5-Dioxopentanoate + H2O (R09186, EC 4.2.1.141). Catalysed by 2-dehydro-3-deoxy-D-arabinonate dehydratase: CSUB_C0654.

Modules complete in this genome:
* UDP-GlcA/GalA biosynthesis, UDP-Glc => UDP-GlcA => UDP-GalA (M00999)
